# Biotin metabolism - Pseudocolwellia antarctica HL-MZ7
KEGG pathway panv00780
Organism: Pseudocolwellia antarctica HL-MZ7 (Prokaryotes > Bacteria > other Gammaproteobacteria > Alteromonadales)
The steps and any description are KEGG's general ones. This genome's genes are matched to them by orthology.
Only part of this genome's gene assignments is listed here.
Class: Metabolism > Metabolism of cofactors and vitamins

## Reactions
* Malonyl-[acp] methyl ester => 3-Ketoglutaryl-[acp] methyl ester. Malonyl-[acp] methyl ester + Malonyl-[acyl-carrier protein] <=> 3-Ketoglutaryl-[acp] methyl ester + CO2 + Acyl-carrier protein (R10115, EC 2.3.1.179, 2.3.1.41). Catalysed by 3-oxoacyl-[acyl-carrier-protein] synthase I: fabB (ACPUVN_01450); 3-oxoacyl-[acyl-carrier-protein] synthase II: fabF (ACPUVN_09200).
* Glutaryl-[acp] methyl ester => 3-Ketopimeloyl-[acp] methyl ester. Glutaryl-[acp] methyl ester + Malonyl-[acyl-carrier protein] <=> 3-Ketopimeloyl-[acp] methyl ester + CO2 + Acyl-carrier protein (R10119, EC 2.3.1.179, 2.3.1.41). Catalysed by 3-oxoacyl-[acyl-carrier-protein] synthase I: fabB; 3-oxoacyl-[acyl-carrier-protein] synthase II: fabF.
